A KEGG organism pathway
Organism: Spiroplasma corruscae (Prokaryotes > Bacteria > Mycoplasmatota > Spiroplasma)
Derived from the reference map by orthology, which does not show that the pathway is active here.

[Reaction sequence 1]
Step 1: L-Glutamine => Carbamoyl phosphate. 2 ATP + L-Glutamine + HCO3- + H2O <=> 2 ADP + Orthophosphate + L-Glutamate + Carbamoyl phosphate (R00575, EC 6.3.5.5). Catalysed by carbamoyl-phosphate synthase large subunit: carB (SCORR_v1c07110); carbamoyl-phosphate synthase small subunit: carA (SCORR_v1c07120).
Step 2: Carbamoyl phosphate => N-Carbamoyl-L-aspartate. Carbamoyl phosphate + L-Aspartate <=> Orthophosphate + N-Carbamoyl-L-aspartate (R01397, EC 2.1.3.2). Catalysed by aspartate carbamoyltransferase catalytic subunit: pyrB (SCORR_v1c07140).
Step 3: N-Carbamoyl-L-aspartate <=> (S)-Dihydroorotate. (S)-Dihydroorotate + H2O <=> N-Carbamoyl-L-aspartate (R01993, EC 3.5.2.3). Catalysed by dihydroorotase: pyrC (SCORR_v1c07130).
Step 4: (S)-Dihydroorotate <=> Orotate. (S)-Dihydroorotate + NAD+ <=> Orotate + H+ + NADH (R01869, EC 1.3.1.14). Catalysed by dihydroorotate dehydrogenase (NAD+) catalytic subunit: pyrDI (SCORR_v1c07420).
Step 5: Orotate + 5-Phospho-alpha-D-ribose 1-diphosphate <=> Orotidine 5'-phosphate. Orotidine 5'-phosphate + Diphosphate <=> Orotate + 5-Phospho-alpha-D-ribose 1-diphosphate (R01870, EC 2.4.2.10). Catalysed by orotate phosphoribosyltransferase: pyrE (SCORR_v1c07090).
Step 6: Orotidine 5'-phosphate => UMP. Orotidine 5'-phosphate <=> UMP + CO2 (R00965, EC 4.1.1.23). Catalysed by orotidine-5'-phosphate decarboxylase: pyrF (SCORR_v1c07100).

[Reaction sequence 2 (genes listed for only part of it)]
Step 1: UMP <=> UDP. ATP + UMP <=> ADP + UDP (R00158, EC 2.7.4.22). Catalysed by uridylate kinase: pyrH (SCORR_v1c08210).
Step 2: UDP <=> UTP. Reaction R00156. No gene is listed for this step.
Step 3: UTP => CTP. ATP + UTP + Ammonia <=> ADP + Orthophosphate + CTP (R00571, EC 6.3.4.2). Catalysed by CTP synthase: pyrG (SCORR_v1c09680). Alternatively: ATP + UTP + L-Glutamine + H2O <=> ADP + Orthophosphate + CTP + L-Glutamate (R00573, EC 6.3.4.2). Catalysed by CTP synthase: pyrG.
Step 4: CTP <=> CDP. Reaction R00570. No gene is listed for this step.

[Reaction sequence 3 (genes listed for only part of it)]
Step 1: UDP => dUDP. dUDP + Thioredoxin disulfide + H2O <=> Thioredoxin + UDP (R02018, EC 1.17.4.1). Catalysed by ribonucleoside-diphosphate reductase alpha chain: nrdE (SCORR_v1c00930); ribonucleoside-diphosphate reductase beta chain: nrdF (SCORR_v1c00910).
Step 2: dUDP <=> dUTP. Reaction R02331. No gene is listed for this step.
Step 3: dUTP => dUMP. Reaction R02100. No gene is listed for this step.
Step 4: dUMP => dTMP. dUMP + 5,10-Methylenetetrahydrofolate <=> Dihydrofolate + dTMP (R02101, EC 2.1.1.45). Catalysed by thymidylate synthase: thyA (SCORR_v1c02550).
Step 5: dTMP => dTDP. ATP + dTMP <=> ADP + dTDP (R02094, EC 2.7.4.9). Catalysed by dTMP kinase: tmk (SCORR_v1c00080).
Step 6: dTDP <=> dTTP. Reaction R02093. No gene is listed for this step.

[Further reactions]
- Uracil => UMP. UMP + Diphosphate <=> Uracil + 5-Phospho-alpha-D-ribose 1-diphosphate (R00966, EC 2.4.2.9). Catalysed by uracil phosphoribosyltransferase: upp (SCORR_v1c00420); pyrimidine operon attenuation protein / uracil phosphoribosyltransferase: pyrR (SCORR_v1c07150).
- Uridine => UMP. ATP + Uridine <=> ADP + UMP (R00964, EC 2.7.1.48). Catalysed by uridine kinase: udk (SCORR_v1c03790).
- Uridine => UMP. UTP + Uridine <=> UDP + UMP (R00967). Catalysed by uridine kinase: udk.
- Uridine => UMP. GTP + Uridine <=> GDP + UMP (R00968, EC 2.7.1.48). Catalysed by uridine kinase: udk.
- Uridine => UMP. ITP + Uridine <=> IDP + UMP (R00970). Catalysed by uridine kinase: udk.
- Uridine <=> Uracil. Uridine + Orthophosphate <=> Uracil + alpha-D-Ribose 1-phosphate (R01876, EC 2.4.2.2). Catalysed by pyrimidine-nucleoside phosphorylase: deoA (SCORR_v1c02580).
- Uridine => UMP. dGTP + Uridine <=> dGDP + UMP (R01880). Catalysed by uridine kinase: udk.
- Uridine => UMP. dTTP + Uridine <=> dTDP + UMP (R02097). Catalysed by uridine kinase: udk.
- Uridine => UMP. dCTP + Uridine <=> dCDP + UMP (R02327). Catalysed by uridine kinase: udk.
- Uridine => UMP. dUTP + Uridine <=> dUDP + UMP (R02332). Catalysed by uridine kinase: udk.
- dUMP => dUDP. ATP + dUMP <=> ADP + dUDP (R02098, EC 2.7.4.9). Catalysed by dTMP kinase: tmk.
- Deoxyuridine => dUMP. ATP + Deoxyuridine <=> ADP + dUMP (R02099, EC 2.7.1.21). Catalysed by thymidine kinase: tdk (SCORR_v1c09630).
- Deoxyuridine <=> Uracil. Deoxyuridine + Orthophosphate <=> Uracil + 2-Deoxy-D-ribose 1-phosphate (R02484, EC 2.4.2.2). Catalysed by pyrimidine-nucleoside phosphorylase: deoA.
- Thymidine => dTMP. ATP + Thymidine <=> ADP + dTMP (R01567, EC 2.7.1.21). Catalysed by thymidine kinase: tdk.
- Thymidine <=> Thymine + 2-Deoxy-D-ribose 1-phosphate. Thymidine + Orthophosphate <=> Thymine + 2-Deoxy-D-ribose 1-phosphate (R01570, EC 2.4.2.2). Catalysed by pyrimidine-nucleoside phosphorylase: deoA.
- UTP => dUTP. UTP + Formate <=> dUTP + CO2 + H2O (R11635, EC 1.1.98.6). Catalysed by ribonucleoside-triphosphate reductase (formate): nrdD (SCORR_v1c00750).
- Cytosine <=> Cytidine. Cytidine + Orthophosphate <=> Cytosine + alpha-D-Ribose 1-phosphate (R02296, EC 2.4.2.2). Catalysed by pyrimidine-nucleoside phosphorylase: deoA.
- Cytidine => CMP. ATP + Cytidine <=> ADP + CMP (R00513, EC 2.7.1.48). Catalysed by uridine kinase: udk.
- Cytidine => CMP. UTP + Cytidine <=> UDP + CMP (R00516). Catalysed by uridine kinase: udk.
- CMP <=> CDP. ATP + CMP <=> ADP + CDP (R00512, EC 2.7.4.25). Catalysed by CMP/dCMP kinase: cmk (SCORR_v1c08010).
- CDP => dCDP. dCDP + Thioredoxin disulfide + H2O <=> Thioredoxin + CDP (R02024, EC 1.17.4.1). Catalysed by ribonucleoside-diphosphate reductase alpha chain: nrdE; ribonucleoside-diphosphate reductase beta chain: nrdF.
- dCMP => dUMP. dCMP + H2O <=> dUMP + Ammonia (R01663, EC 3.5.4.12). Catalysed by dCMP deaminase: comEB (SCORR_v1c02520).
- dCMP <=> dCDP. ATP + dCMP <=> ADP + dCDP (R01665, EC 2.7.4.25). Catalysed by CMP/dCMP kinase: cmk.
- Deoxycytidine => Deoxyuridine. Deoxycytidine + H2O <=> Deoxyuridine + Ammonia (R02485, EC 3.5.4.5). Catalysed by cytidine deaminase: cdd (SCORR_v1c02720).
- Cytidine => CMP. GTP + Cytidine <=> GDP + CMP (R00517, EC 2.7.1.48). Catalysed by uridine kinase: udk.
- Cytidine => CMP. dATP + Cytidine <=> dADP + CMP (R01548). Catalysed by uridine kinase: udk.
- Cytidine => Uridine. Cytidine + H2O <=> Uridine + Ammonia (R01878, EC 3.5.4.5). Catalysed by cytidine deaminase: cdd.
- Cytidine => CMP. dGTP + Cytidine <=> dGDP + CMP (R02091). Catalysed by uridine kinase: udk.
- Cytidine => CMP. dCTP + Cytidine <=> dCDP + CMP (R02371). Catalysed by uridine kinase: udk.
- Cytidine => CMP. dUTP + Cytidine <=> dUDP + CMP (R02372). Catalysed by uridine kinase: udk.
- CTP => dCTP. CTP + Formate <=> dCTP + CO2 + H2O (R11636, EC 1.1.98.6). Catalysed by ribonucleoside-triphosphate reductase (formate): nrdD.
- 2',3'-Cyclic UMP => 3'-UMP. 2',3'-Cyclic UMP + H2O <=> 3'-UMP (R03538, EC 3.1.4.16). Catalysed by 2',3'-cyclic-nucleotide 2'-phosphodiesterase: SCORR_v1c01970.
- 2',3'-Cyclic CMP => 3'-CMP. 2',3'-Cyclic CMP + H2O <=> 3'-CMP (R03929, EC 3.1.4.16). Catalysed by 2',3'-cyclic-nucleotide 2'-phosphodiesterase: SCORR_v1c01970.

Name of this pathway: Pyrimidine metabolism - Spiroplasma corruscae
KEGG pathway scou00240
Class: Metabolism > Nucleotide metabolism
